Path2Models BMID000000142080: Glutathione metabolism
Organism: Borrelia crocidurae (strain Achema)
4 reactions and 3 genes.
The model assigns no subsystems; reactions are grouped by the KEGG pathway of their KEGG reaction, so a group may be only a fragment of its pathway. Arrows are two-way because the pipeline did not curate directions.

1. 6-phospho-D-gluconate:NADP+ 2-oxidoreductase (decarboxylating), EC 1.1.1.-, 1.1.1.44
   CO(2) + D-ribulose 5-phosphate(2-) + NADPH <=> 6-phosphonatooxy-D-gluconate + NADP(+)  (intracellular)
   Genes: Q7M_569

2. D-glucose-6-phosphate:NADP+ 1-oxidoreductase, EC 1.1.1.49
   H(+) + 6-O-phosphono-D-glucono-1,5-lactone + NADPH <=> NADP(+) + beta-D-glucose 6-phosphate(2-)  (intracellular)
   Genes: Q7M_645

3. L-cysteinylglycine dipeptidase, EC 3.4.11.1, 3.4.11.2, 3.4.11.23, 3.4.13.-, 3.4.13.18, 3.4.13.3
   H2O + L-cysteinylglycine <=> glycine + L-cysteine zwitterion  (intracellular)
   Genes: Q7M_616

4. R04951, EC 3.4.11.1, 3.4.11.2, 3.4.11.23, 3.4.13.-
   H2O + R-S-Cysteinylglycine <=> S-alkyl-L-cysteine + glycine  (intracellular)
   Genes: Q7M_616